MapMan bin: Lipid metabolism > lipid degradation > fatty acid degradation > glyoxylate cycle > peroxisomal NAD-dependent malate dehydrogenase
Species: Panicum hallii
Database: MapMan bin assignment (PLAZA 5.0)
Identifier: 5.7.3.6.5
Parent bin: Lipid metabolism > lipid degradation > fatty acid degradation > glyoxylate cycle

Genes assigned to this bin (2):
- Pahal.3G508800
- Pahal.9G069500
